Pathway: Two-component system - Streptococcus didelphis
KEGG pathway sdid02020
Organism: Streptococcus didelphis (Prokaryotes > Bacteria > Bacilli > Streptococcus)
Projected from a reference pathway through KEGG orthologs, so not all of it need apply to this organism.
Only part of this genome's gene assignments is listed here.
Class: Environmental Information Processing > Signal transduction

Genes:
  cydB (N1495_09175): cytochrome bd ubiquinol oxidase subunit II [K00426; EC 7.1.1.7]
  N1495_06290: CoA transferase subunit A [K01034; EC 2.8.3.8, 2.8.3.9]
  citF (N1495_00585): citrate lyase subunit alpha / citrate CoA-transferase [K01643; EC 2.8.3.10]
  citE (N1495_00590): citrate lyase subunit beta / citryl-CoA lyase [K01644; EC 4.1.3.34]
  citD (N1495_00595): citrate lyase subunit gamma (acyl carrier protein) [K01646]
  citC (N1495_00635): [citrate (pro-3S)-lyase] ligase [K01910; EC 6.2.1.22]
  N1495_06820: extracellular solute-binding protein [K02040]
  dltA (N1495_04220): D-alanine--poly(phosphoribitol) ligase subunit 1 [K03367; EC 6.1.1.13]
  dltB (N1495_04225): D-alanyl-lipoteichoic acid biosynthesis protein DltB [K03739]
  lrgA (N1495_00325): holin-like protein [K05338]
  lrgB (N1495_00320): holin-like protein LrgB [K05339]
  citX (N1495_00580): holo-ACP synthase [K05964; EC 2.7.7.61]
  N1495_08450: D-alanyl-D-alanine carboxypeptidase family protein [K07260; EC 3.4.17.14]
  N1495_00555: HAMP domain-containing histidine kinase [K10681; EC 2.7.13.3]
  N1495_07830: sigma-70 family RNA polymerase sigma factor [K12296]
  dltC (N1495_04230): D-alanine--poly(phosphoribitol) ligase subunit 2 [K14188; EC 6.1.1.13]
  covR (N1495_07700): two-component system, OmpR family, response regulator ArlR [K18941]
  N1495_05320: sensor histidine kinase [K19081; EC 2.7.13.3]
